Organism: Bipolaris victoriae FI3. Proteins placed by automatic annotation (unreviewed entries).

Sub-pathway: CTP from cytidine
Step 1 of 3: uridine/cytidine kinase (EC 2.7.1.48). Genes: COCVIDRAFT_23569 (W7EUD4)
  cytidine + ATP = CMP + ADP + H(+) [RHEA:24674]
  uridine + ATP = UMP + ADP + H(+) [RHEA:16825]

Pathway: CTP biosynthesis via salvage pathway (pyrimidine metabolism) in Bipolaris victoriae FI3.
